Organism: Actinomadura spongiicola. Proteins placed by automatic annotation (unreviewed entries).

Other members. Genes: D0T12_19840 (A0A372GD92)

Pathway: acetoin degradation (ketone degradation) in Actinomadura spongiicola.
